Organism: Ascobolus immersus RN42. Proteins placed by automatic annotation (unreviewed entries).

Member: tRNA 4-demethylwyosine synthase (AdoMet-dependent) (EC 4.1.3.44). Genes: BJ508DRAFT_414531 (A0A3N4IC86)
  N(1)-methylguanosine(37) in tRNA(Phe) + pyruvate + S-adenosyl-L-methionine = 4-demethylwyosine(37) in tRNA(Phe) + 5'-deoxyadenosine + L-methionine + CO2 + H2O [RHEA:36347]
Member: tRNA(Phe) [7-(3-amino-3-carboxypropyl)wyosine(37)-O]-methyltransferase (EC 2.1.1.290); tRNA(Phe) {7-[3-amino-3-(methoxycarbonyl)propyl]wyosine(37)-N}-methoxycarbonyltransferase (EC 2.3.1.231). Genes: BJ508DRAFT_419476 (A0A3N4HH92)
  7-[(3S)-3-amino-3-carboxypropyl]wyosine(37) in tRNA(Phe) + S-adenosyl-L-methionine = 7-[(3S)-(3-amino-3-methoxycarbonyl)propyl]wyosine(37) in tRNA(Phe) + S-adenosyl-L-homocysteine [RHEA:36903]
  7-[(3S)-(3-amino-3-methoxycarbonyl)propyl]wyosine(37) in tRNA(Phe) + S-adenosyl-L-methionine + CO2 = wybutosine(37) in tRNA(Phe) + S-adenosyl-L-homocysteine + 2 H(+) [RHEA:37119]

Pathway: wybutosine-tRNA(Phe) biosynthesis (trna modification) in Ascobolus immersus RN42.
